# Biosynthesis of various other secondary metabolites - Legionella longbeachae
KEGG pathway llo00997
Organism: Legionella longbeachae (Prokaryotes > Bacteria > other Gammaproteobacteria > Legionella)
Genes are placed on KEGG's reference pathway by orthology. The organism may not use every step.
Class: Metabolism > Biosynthesis of other secondary metabolites

[Paerucumarin biosynthesis, tyrosine => paerucumarin (module M01068, partly present)]
(1) L-Tyrosine => (2S)-3-(4-Hydroxyphenyl)-2-isocyanopropanoate. L-Tyrosine + D-Ribulose 5-phosphate <=> (2S)-3-(4-Hydroxyphenyl)-2-isocyanopropanoate + Hydroxyacetone + Formaldehyde + Orthophosphate + H2O (R12150, EC 4.1.99.24). Catalysed by L-tyrosine isonitrile synthase: LLO_2212, LLO_2224.
(2) (2S)-3-(4-Hydroxyphenyl)-2-isocyanopropanoate => (2E)-3-(4-Hydroxyphenyl)-2-isocyanoprop-2-enoate. (2S)-3-(4-Hydroxyphenyl)-2-isocyanopropanoate + 2-Oxoglutarate + Oxygen <=> (2E)-3-(4-Hydroxyphenyl)-2-isocyanoprop-2-enoate + Succinate + CO2 + H2O (R12081, EC 1.14.20.9). Catalysed by L-tyrosine isonitrile desaturase/decarboxylase: LLO_2213.
(3) (2E)-3-(4-Hydroxyphenyl)-2-isocyanoprop-2-enoate => Paerucumarin. Reaction R12884. No gene is listed for this step.
